Pathway: Other glycan degradation - Paenalkalicoccus suaedae
KEGG pathway psua00511
Organism: Paenalkalicoccus suaedae (Prokaryotes > Bacteria > Bacilli > Paenalkalicoccus)
The steps and any description are KEGG's general ones. This genome's genes are matched to them by orthology.
Class: Metabolism > Glycan biosynthesis and metabolism

Genes
- FLK61_38495: DUF4981 domain-containing protein [K01190; EC 3.2.1.23]
